A KEGG organism pathway
Organism: Serinus canaria (common canary) (Eukaryotes > Animals > Birds > Passeriformes)
Projected from a reference pathway through KEGG orthologs, so not all of it need apply to this organism.

[Genes]
- MCM5 (103813212): DNA replication licensing factor MCM5 [K02209; EC 5.6.2.3]
- MCM4 (103816121): DNA replication licensing factor MCM4 [K02212; EC 5.6.2.3]
- POLA1 (103815862): DNA polymerase alpha subunit A [K02320; EC 2.7.7.7]
- POLE (103818206): DNA polymerase epsilon subunit 1 [K02324; EC 2.7.7.7]
- POLE2 (103826822): DNA polymerase epsilon subunit 2 [K02325; EC 2.7.7.7]
- POLE3 (103819075): DNA polymerase epsilon subunit 3 [K02326; EC 2.7.7.7]
- POLD2 (103822709): DNA polymerase delta subunit 2 [K02328]
- MCM2 (103817027): DNA replication licensing factor MCM2 [K02540; EC 5.6.2.3]
- MCM3 (103823254): DNA replication licensing factor MCM3 [K02541; EC 5.6.2.3]
- MCM6 (103814276): DNA replication licensing factor MCM6 [K02542; EC 5.6.2.3]
- PRIM2 (103822704): DNA primase large subunit [K02685]
- SSBP1 (115483828): single-strand DNA-binding protein [K03111]
- RNASEH1 (103820298): ribonuclease HI [K03469; EC 3.1.26.4]
- POLD3 (103818435): DNA polymerase delta subunit 3 [K03504]
- POLD4 (115485470): DNA polymerase delta subunit 4 [K03505]
- POLE4 (108963061): DNA polymerase epsilon subunit 4 [K03506; EC 2.7.7.7]
- FEN1 (103822154): flap endonuclease 1 [K04799; EC 3.1.-.-]
- PCNA (103822675): LOW QUALITY PROTEIN: proliferating cell nuclear antigen [K04802]
- RPA1 (103820116): replication factor A1 [K07466]
- RPA2 (103822569): replication factor A2 [K10739]
- RPA3 (103812840): replication factor A3 [K10740]
- DNA2 (103821157): DNA replication ATP-dependent helicase/nuclease Dna2 [K10742; EC 5.6.2.3, 3.1.-.-]
- RNASEH2B (103827391): ribonuclease H2 subunit B [K10744]
- RFC1 (103824798): replication factor C subunit 1 [K10754]
- RFC4 (103815325): replication factor C subunit 4 [K10755]
- RFC2 (103820053): replication factor C subunit 2 [K10755]
- RFC5 (103825187): LOW QUALITY PROTEIN: replication factor C subunit 5 [K10756]
- RFC3 (103827359): replication factor C subunit 3 [K10756]

The pathway described above: DNA replication - Serinus canaria (common canary)
KEGG pathway scan03030
Class: Genetic Information Processing > Replication and repair
